Organism: Mus musculus (translated from human by orthology)

Regulation collected from pathway and interaction resources:
- Aurka (Aurora kinase A) activates [this gene product] [PhosphoSite, SIGNOR, iPTMnet; PMID 22258766]
- Signalling regulators without a cited paper, each activates [this gene product]: Prkg1 [KEGG]
- Ar (Androgen receptor) regulates transcription of [this gene product] [HTRIdb; PMID 20610535]
- Phosphorylation at Ser109 by Aurka [PhosphoSite, SIGNOR; PMID 22258766]
- Phosphorylation at Ser124 by Aurka [PhosphoSite, SIGNOR; PMID 22258766]
- Binding partners, no direction known: Ptn [HPRD, SPIKE; PMID 16169070, 16713569]

Target: Spin1
Identifier: Q61142
Protein name: Spindlin-1